Organism: Streptomyces ipomoeae 91-03. Proteins placed by automatic annotation (unreviewed entries).

Sub-pathway: dimethylallyl diphosphate from (2E)-4-hydroxy-3-methylbutenyl diphosphate
Step 1 of 1: 4-hydroxy-3-methylbut-2-enyl diphosphate reductase (EC 1.17.7.4). Genes: ispH (STRIP9103_06410, L1KU68)
  isopentenyl diphosphate + 2 oxidized [2Fe-2S]-[ferredoxin] + H2O = (2E)-4-hydroxy-3-methylbut-2-enyl diphosphate + 2 reduced [2Fe-2S]-[ferredoxin] + 2 H(+) [RHEA:24488]
  dimethylallyl diphosphate + 2 oxidized [2Fe-2S]-[ferredoxin] + H2O = (2E)-4-hydroxy-3-methylbut-2-enyl diphosphate + 2 reduced [2Fe-2S]-[ferredoxin] + 2 H(+) [RHEA:24825]

Sub-pathway: dimethylallyl diphosphate from isopentenyl diphosphate
Step 1 of 1: isopentenyl-diphosphate Delta-isomerase (EC 5.3.3.2). Genes: idi (STRIP9103_08523, L1KJH4)
  isopentenyl diphosphate = dimethylallyl diphosphate [RHEA:23284]

Pathway: dimethylallyl diphosphate biosynthesis (isoprenoid biosynthesis) in Streptomyces ipomoeae 91-03.
